Porphyrin metabolism - Mycoavidus cysteinexigens
KEGG pathway mcys00860
Organism: Mycoavidus cysteinexigens (Prokaryotes > Bacteria > Betaproteobacteria > Mycoavidus)
Projected from a reference pathway through KEGG orthologs, so not all of it need apply to this organism.
Class: Metabolism > Metabolism of cofactors and vitamins

Porphyrins are a group of chemical compounds with the backbone ring structure consisting of four linked pyrrole units. Metal complexes of porphyrins, as well as those of corrinoids with the one-carbon shorter ring structure, play important biological roles. They include iron-containing heme, magnesium-containing chlorophyll, nickel-containing coenzyme F430 and cobalt-containing cobamide (such as vitamin B12 coenzyme) as shown in this map.

## Heme biosynthesis, plants and bacteria, glutamate => heme (module M00121, complete in this genome)
Step 1: L-Glutamate => L-Glutamyl-tRNA(Glu). tRNA(Glu) + L-Glutamate + ATP <=> L-Glutamyl-tRNA(Glu) + Diphosphate + AMP (R05578, EC 6.1.1.17). Catalysed by glutamyl-tRNA synthetase: MCB1EB_1233.
Step 2: L-Glutamyl-tRNA(Glu) => (S)-4-Amino-5-oxopentanoate. L-Glutamyl-tRNA(Glu) + NADPH + H+ <=> (S)-4-Amino-5-oxopentanoate + tRNA(Glu) + NADP+ (R04109, EC 1.2.1.70). Catalysed by glutamyl-tRNA reductase: MCB1EB_0615.
Step 3: (S)-4-Amino-5-oxopentanoate => 5-Aminolevulinate. 5-Aminolevulinate <=> (S)-4-Amino-5-oxopentanoate (R02272, EC 5.4.3.8). Catalysed by glutamate-1-semialdehyde 2,1-aminomutase: MCB1EB_0153.
Step 4: 5-Aminolevulinate => Porphobilinogen. 2 5-Aminolevulinate <=> Porphobilinogen + 2 H2O (R00036, EC 4.2.1.24). Catalysed by porphobilinogen synthase: MCB1EB_0262.
Step 5: Porphobilinogen => Hydroxymethylbilane. 4 Porphobilinogen + H2O <=> Hydroxymethylbilane + 4 Ammonia (R00084, EC 2.5.1.61). Catalysed by hydroxymethylbilane synthase: MCB1EB_1127.
Step 6: Hydroxymethylbilane => Uroporphyrinogen III. Hydroxymethylbilane <=> Uroporphyrinogen III + H2O (R03165, EC 4.2.1.75). Catalysed by uroporphyrinogen-III synthase: MCB1EB_1126.
Step 7: Uroporphyrinogen III => Coproporphyrinogen III. Uroporphyrinogen III <=> Coproporphyrinogen III + 4 CO2 (R03197, EC 4.1.1.37). Catalysed by uroporphyrinogen decarboxylase: MCB1EB_0041.
Step 8: Coproporphyrinogen III => Protoporphyrinogen IX. Coproporphyrinogen III + Oxygen <=> Protoporphyrinogen IX + 2 CO2 + 2 H2O (R03220, EC 1.3.3.3). Catalysed by coproporphyrinogen III oxidase: MCB1EB_0933.
Step 9: Protoporphyrinogen IX => Protoporphyrin. Protoporphyrinogen IX + 3 Acceptor <=> Protoporphyrin + 3 Reduced acceptor (R12605, EC 1.3.99.-). Catalysed by protoporphyrinogen IX oxidase: MCB1EB_1999.
Step 10: Protoporphyrin => Heme. Protoporphyrin + Fe2+ <=> Heme + 2 H+ (R00310, EC 4.98.1.1). Catalysed by protoporphyrin/coproporphyrin ferrochelatase: MCB1EB_0112.

## Further reactions
Uroporphyrinogen III => Precorrin 2. 2 S-Adenosyl-L-methionine + Uroporphyrinogen III <=> 2 S-Adenosyl-L-homocysteine + Precorrin 2 (R03194, EC 2.1.1.107). Catalysed by uroporphyrin-III C-methyltransferase: MCB1EB_1125.
Adenosyl cobyrinate hexaamide => Adenosyl cobinamide. ATP + Adenosyl cobyrinate hexaamide + (R)-1-Aminopropan-2-ol <=> ADP + Orthophosphate + Adenosyl cobinamide (R07302, EC 6.3.1.10). Catalysed by adenosylcobinamide-phosphate synthase: MCB1EB_0835.
Adenosyl cobyrinate hexaamide => Adenosyl cobinamide phosphate. Adenosyl cobyrinate hexaamide + D-1-Aminopropan-2-ol O-phosphate + ATP <=> Adenosyl cobinamide phosphate + ADP + Orthophosphate (R06529, EC 6.3.1.10). Catalysed by adenosylcobinamide-phosphate synthase: MCB1EB_0835.
Coproporphyrin III => Fe-coproporphyrin III. Fe-coproporphyrin III + 2 H+ <=> Coproporphyrin III + Fe2+ (R11329, EC 4.99.1.9). Catalysed by protoporphyrin/coproporphyrin ferrochelatase: MCB1EB_0112.
Uroporphyrinogen I => Coproporphyrinogen I. Uroporphyrinogen I <=> Coproporphyrinogen I + 4 CO2 (R04972, EC 4.1.1.37). Catalysed by uroporphyrinogen decarboxylase: MCB1EB_0041.
Fe2+ => Fe3+. Oxygen + 4 Fe2+ + 4 H+ <=> 4 Fe3+ + 2 H2O (R00078, EC 1.16.3.1). Catalysed by bacterioferritin: MCB1EB_0686.
Heme => Heme O. Heme + H2O + trans,trans-Farnesyl diphosphate <=> Heme O + Diphosphate (R07411, EC 2.5.1.141). Catalysed by heme o synthase: MCB1EB_2125.
Heme O => Heme A. Heme O + H2O + 2 Acceptor <=> Heme A + 2 Reduced acceptor (R07412, EC 1.17.99.9). Catalysed by heme a synthase: MCB1EB_2126.

## Modules complete in this genome
Heme biosynthesis, plants and bacteria, glutamate => heme (M00121)
